Organism: Eucalyptus grandis
Source: MapMan bin assignment (PLAZA 5.0)

Genes assigned to this bin (1):
- LOC104425851 (dihydropyrimidine dehydrogenase (NADP(+)), chloroplastic)

MapMan bin: Nucleotide metabolism > pyrimidines > catabolism > dihydropyrimidine dehydrogenase (PYD1)
Identifier: 6.2.4.3
Parent bin: Nucleotide metabolism > pyrimidines > catabolism
